# Acinetobacter pittii AP2044

Carbohydrate-active enzymes of this genome, by CAZy family (locus or protein name [GenBank protein]).
Taxonomy ID: 48296
Lineage: cellular organisms; Bacteria; Pseudomonadati; Pseudomonadota; Gammaproteobacteria; Moraxellales; Moraxellaceae; Acinetobacter; Acinetobacter calcoaceticus/baumannii complex
Glycoside Hydrolases (GH) in 21 proteins; GlycosylTransferases (GT) in 22 proteins; Polysaccharide Lyases (PL) in 2 proteins; Carbohydrate Esterases (CE) in 3 proteins; Carbohydrate-Binding Modules (CBM) in 4 proteins

GH3
  LPS07_16295 (NagZ) [UFN53088.1]
GH19
  LPS07_00605 [UFN53680.1]
GH23
  LPS07_02390 (SlT) [UFN54001.1]
  LPS07_17840 [UFN53377.1]
  LPS07_04330 [UFN54347.1]
  LPS07_04450 [UFN54371.1]
  LPS07_04465 (YfhD) [UFN54374.1]
GH23+CBM50+CBM50+CBM50+CBM50+CBM50+CBM50+CBM50+CBM50
  LPS07_13355 (MltD) [UFN52551.1]
GH24
  LPS07_06010 [UFN54666.1]
  LPS07_05735 [UFN54613.1]
  LPS07_07860 [UFN55013.1]
GH25
  LPS07_17785 (YegX) [UFN53367.1]
GH103
  LPS07_18795 [UFN53547.1]
  LPS07_06515 (MltB) [UFN54758.1]
GH108
  LPS07_13495 [UFN52577.1]
  LPS07_12485 [UFN52395.1]
  LPS07_04395 [UFN54360.1]
GHnc
  LPS07_20115 (fragment) [UFN55567.1]
  LPS07_04915 (MltG) [UFN54457.1]
  LPS07_06510 [UFN54757.1]
GT2
  LPS07_02805 [UFN54070.1]
  LPS07_14280 (PgaC) [UFN52727.1]
  LPS07_18520 [UFN53499.1]
  LPS07_18470 [UFN53489.1]
  LPS07_18485 [UFN53492.1]
  LPS07_12375 [UFN52376.1]
  LPS07_18475 [UFN53490.1]
  LPS07_07405 (PgaC) [UFN54924.1]
  LPS07_05130 (IcaA) [UFN54496.1]
GT4
  LPS07_16610 (LpsB) [UFN53149.1]
  LPS07_02795 [UFN54068.1]
  LPS07_16285 [UFN55436.1]
GT19
  LPS07_10170 (LpxB) [UFN51977.1]
GT20
  LPS07_15010 (OtsA) [UFN52859.1]
GT28
  LPS07_00740 (MurG) [UFN53706.1]
GT30
  LPS07_00860 (KdtA) [UFN53728.1]
GT51
  LPS07_14030 (MtgA) [UFN52679.1]
  LPS07_01505 (PonA) [UFN53839.1]
  LPS07_06690 (MrcB) [UFN54791.1]
GT119
  LPS07_06520 (RodA) [UFN54759.1]
  LPS07_17550 (FtsW) [UFN53321.1]
GT130
  LPS07_18480 [UFN53491.1]
PL42
  LPS07_13515 [UFN52580.1]
  LPS07_05725 [UFN54611.1]
CE4
  LPS07_00665 (PuuE) [UFN53692.1]
CE4+GH153
  LPS07_14285 (PgaB) [UFN52728.1]
CE11
  LPS07_00770 (LpxC) [UFN53712.1]
CBM50
  LPS07_17905 [UFN53384.1]
  LPS07_14925 (LysM) [UFN52843.1]
  LPS07_05755 (NlpD) [UFN54617.1]